A KEGG organism pathway
Organism: Neisseria sicca (Prokaryotes > Bacteria > Betaproteobacteria > Neisseria)
Genes are placed on KEGG's reference pathway by orthology. The organism may not use every step.

[Reactions]
* D-Glucose 1-phosphate => UDP-glucose. UTP + D-Glucose 1-phosphate <=> Diphosphate + UDP-glucose (R00289, EC 2.7.7.9). Catalysed by UTP--glucose-1-phosphate uridylyltransferase: galU (J7445_02200).
* D-Ribulose 5-phosphate <=> D-Xylulose 5-phosphate (R01529, EC 5.1.3.1). Catalysed by ribulose-phosphate 3-epimerase: rpe (J7445_04530).

Name of this pathway: Pentose and glucuronate interconversions - Neisseria sicca
KEGG pathway nsc00040
Class: Metabolism > Carbohydrate metabolism
